Tacrine Action Pathway (new) (SMP0126621, PW128223)

Organism: Homo sapiens
Category: Metabolite Pathway / Drug Action

Reactions among these elements:
1. Acetylcholine  => Choline; enzyme: Acetylcholinesterase (ACHE), Choline O-acetyltransferase (CHAT)

Proteins:
Acetylcholinesterase (ACHE, P22303); Choline O-acetyltransferase (CHAT, P28329); Vesicular acetylcholine transporter (SLC18A3, Q16572); High affinity choline transporter 1 (SLC5A7, Q9GZV3); Muscarinic acetylcholine receptor M1 (CHRM1, P11229)

Genes in the diagram:
GNAQ, CACNB1

Compounds and other labels in the diagram:
Acetic acid; Acetyl-CoA; Acetylcholine ; Activation; Calcium; Choline; Coenzyme A; Magnesium; Protein; Tacrine; Water

Summary:
Tacrine an anticholinesterase drug used primarily in the treatment of Alzheimer's disease, the drug also counters the effects of muscle relaxants, respiratory stimulants and other central nervous disorders. Its mechanism of action is not fully known but is thought that the drug reversibly binds and inhibits cholinesterase and acetylcholinesterase. Stopping the breakdown of acetylcholine leads to cholinergic receptors being further stimulated and accumulating in the synaptic cleft. Tacrine is a parasympathomimetic, meaning it acts as a cholinergic receptor stimulating agent that aids symptoms of mild to moderate dementia as seen in Alzheimer's. Symptoms of memory loss and deficiencies in cognitive function due to a loss of acetylcholine from the lack of cholinergic neurons within the brain. Tacrine should be taken on an empty stomach, at least one hour prior to a meal in order for optimal absorption to take place. It is metabolized by first-pass metabolism by the enzyme Cytochrome P450 1A2 resulting in velnacrine (1-hydroxy-tacrine). If an overdose does occur symptoms such as nausea, vomiting, salivation, sweating, bradycardia, hypotension, fainting and convulsions.

References:
PMID 9842955, PMID 20480924, PMID 7521234, PMID 1339386, PMID 12756141, PMID 1337937, PMID 11239002, PMID 2263619, PMID 8299725, PMID 1321501, PMID 15164053, PMID 9030575, PMID 9880589, PMID 10766861, PMID 10762351